STX8: predicted functional interactions
Reactome functional interaction network. Organism: Homo sapiens.

- STX8 has a predicted functional interaction (classifier score) with GOSR1 (0.91), GOSR2 (0.91), STX10 (0.93), STX11 (0.94), STX12 (0.91), STX1A (0.91), STX2 (0.91), STX3 (0.91), STX4 (0.91), STX5 (0.91), STX6 (0.93), STX7 (0.94), VAMP2 (0.91), VAMP3 (0.91), VAMP7 (0.93), VAMP8 (0.96), VTI1A (0.91), VTI1B (0.98).